Regulon: OBART09G16440 targets
Species: Oryza barthii
Database: PlantRegMap
Method: promoter scan with the factor's binding motif, no further support

Genes with the motif in their promoter (330):
OBART09G11260, OBART08G05260, OBART02G26080, OBART02G14150, OBART11G19700, OBART09G04460, OBART06G15350, OBART11G15780, OBART10G01450, OBART07G06040, OBART09G00790, OBART07G04820, OBART05G20270, EPlOBAG00000000206, OBART03G01580, OBART02G16030, EPlOBAG00000001921, OBART04G02660, LSM1, OBART11G02740, OBART08G17870, OBART07G18430, OBART01G38140, OBART09G09190, OBART01G28530,
OBART03G34410, OBART02G16130, OBART06G04840, OBART07G06030, OBART05G01970, OBART08G22800, OBART01G39700, OBART02G04030, OBART11G13940, OBART10G10240, OBART08G20110, OBART02G19860, OBART03G22610, OBART07G04550, OBART01G05820, OBART05G26890, OBART09G02240, OBART06G25460, OBART03G20770, OBART10G05240, OBART04G12910, OBART07G09740, EPlOBAG00000002036, OBART11G06390, OBART04G24850,
OBART02G19700, OBART12G04220, OBART09G02440, OBART08G04340, EPlOBAG00000001109, OBART10G04260, OBART08G22400, OBART10G15580, OBART06G26690, OBART07G00690, OBART12G18870, OBART05G15920, OBART03G10750, OBART12G19860, EPlOBAG00000000747, OBART05G24430, OBART06G14760, OBART01G25320, OBART02G35470, OBART07G01560, OBART07G06470, OBART12G07300, OBART02G33130, OBART11G13730, OBART07G25090,
OBART10G11820, OBART03G11250, OBART06G22170, OBART07G23390, OBART08G16120, OBART02G14230, OBART01G26740, OBART11G16470, OBART02G31170, OBART06G05370, OBART06G23120, OBART02G37010, EPlOBAG00000000749, OBART01G30160, OBART01G28130, OBART04G30800, OBART02G19710, OBART07G16200, OBART02G13370, OBART11G05530, OBART05G24850, OBART02G31470, OBART04G25140, OBART01G02440, OBART11G10670,
OBART09G12920, OBART01G44240, OBART02G32830, OBART03G19070, OBART12G06610, OBART05G08840, OBART08G05540, OBART05G10840, EPlOBAG00000000880, OBART05G22680, OBART01G32480, OBART04G08720, OBART06G06020, OBART07G11540, OBART04G10960, OBART06G27540, OBART09G12860, OBART06G25710, OBART06G07900, OBART02G01600, OBART04G15010, OBART08G17590, OBART06G23470, OBART02G14710, OBART10G02970,
OBART01G17720, OBART12G06620, OBART09G01620, OBART04G22680, OBART08G24010, OBART09G11590, OBART10G00010, OBART04G19030, OBART09G12480, OBART05G17350, OBART07G20140, EPlOBAG00000001997, EPlOBAG00000000750, OBART01G42750, OBART02G17260, OBART05G08910, OBART06G27480, EPlOBAG00000000041, OBART06G02670, OBART02G30210, OBART04G16110, EPlOBAG00000000407, OBART01G05830, OBART06G26630, OBART01G39240,
OBART02G01460, OBART04G06690, OBART01G37730, OBART05G01050, OBART01G38620, OBART09G03100, OBART11G19010, OBART05G14290, OBART06G25700, OBART11G00940, OBART01G14970, OBART03G21810, OBART07G14070, OBART01G13750, OBART05G22800, OBART01G22640, OBART10G09860, OBART10G12270, OBART01G05940, OBART03G20440, OBART01G44650, EPlOBAG00000000789, OBART06G05770, OBART10G16430, OBART05G23290,
OBART10G19490, OBART03G37850, OBART01G31320, OBART02G33960, OBART03G19590, OBART12G18560, OBART01G19860, OBART04G13740, OBART03G04820, OBART02G17680, OBART03G18570, OBART04G08710, OBART02G16630, OBART11G06660, OBART03G36610, OBART02G14730, OBART03G38750, OBART04G11210, EPlOBAG00000000352, OBART02G08970, EPlOBAG00000002770, OBART05G23280, OBART01G01660, OBART06G15730, OBART08G21120,
EPlOBAG00000000746, OBART01G00370, OBART02G23110, OBART06G12440, EPlOBAG00000000845, OBART03G00020, OBART03G00650, OBART09G00310, OBART02G12240, OBART05G16790, OBART10G19480, OBART12G00300, EPlOBAG00000002427, OBART02G10990, OBART08G14630, OBART07G11140, OBART07G19720, OBART02G27320, OBART02G01940, OBART07G12210, OBART03G24280, OBART08G18940, OBART09G14850, OBART05G10420, OBART01G34910,
EPlOBAG00000002432, OBART10G17670, OBART06G00120, OBART02G16410, OBART01G09630, OBART08G09650, OBART11G03070, OBART05G22990, OBART06G20120, OBART06G06230, OBART06G25180, OBART06G01980, OBART01G07500, OBART10G15730, OBART04G17140, EPlOBAG00000002590, OBART10G04650, OBART06G15650, OBART02G27730, OBART10G13620, OBART01G25400, OBART07G18040, OBART12G09850, OBART02G23800, OBART04G08890,
OBART05G10700, OBART03G40160, OBART02G23980, OBART10G05930, OBART03G01460, OBART01G30890, OBART08G14060, OBART01G25330, OBART10G13440, OBART10G04830, OBART07G05620, OBART04G00770, OBART03G00580, OBART07G20000, OBART06G22650, OBART03G29370, OBART10G04890, OBART03G07340, OBART08G23050, OBART08G18660, OBART01G11240, OBART09G03420, OBART06G19700, OBART01G22070, OBART05G20480,
OBART03G14660, OBART02G24400, OBART03G31350, OBART10G00230, OBART07G26530, OBART07G21980, OBART11G16790, OBART03G02210, OBART03G38240, OBART08G19590, OBART02G13360, OBART06G13490, OBART06G09710, OBART07G10030, OBART12G12700, OBART07G15960, OBART02G18790, OBART09G04200, OBART10G09840, OBART01G38150, OBART02G20800, OBART10G06050, OBART10G17320, OBART03G03050, OBART11G06670,
EPlOBAG00000002263, OBART03G13480, OBART11G07950, OBART07G16530, OBART11G09100, OBART08G08620, OBART06G18180, OBART05G14210, OBART10G05370, OBART03G35290, OBART08G14270, OBART03G11850, OBART01G30810, OBART03G29650, OBART04G22300, OBART03G22660, OBART11G10500, OBART10G03150, OBART09G12470, OBART11G18410, OBART02G26090, OBART01G15580, OBART04G03100, OBART05G08880, OBART01G42580,
OBART11G09680, OBART10G12600, OBART01G10770, OBART02G06050, OBART01G45210
